Organism: Candidatus [Bacteroides] periocalifornicus. Proteins placed by automatic annotation (unreviewed entries).

Sub-pathway: UDP from UMP (UMPK route)
Step 1 of 1: UMP kinase (EC 2.7.4.22). Genes: pyrH (AL399_01375, A0A0Q4B9X9)
  UMP + ATP = UDP + ADP [RHEA:24400]

Sub-pathway: CTP from UDP
Step 2 of 2: CTP synthase (glutamine hydrolyzing) (EC 6.3.4.2). Genes: pyrG (AL399_03725, A0A0Q4B8Y1)
  UTP + L-glutamine + ATP + H2O = CTP + L-glutamate + ADP + phosphate + 2 H(+) [RHEA:26426]
  UTP + NH4(+) + ATP = CTP + ADP + phosphate + 2 H(+) [RHEA:16597]
  L-glutamine + H2O = L-glutamate + NH4(+) [RHEA:15889]

Pathway: CTP biosynthesis via de novo pathway (pyrimidine metabolism) in Candidatus [Bacteroides] periocalifornicus.
